Gut microbiome atlas model msp_0442: genome-scale metabolic model of unclassified Flavonifractor (metagenomic species pangenome msp_0442)
An automatically built model of a metagenomic species pangenome from the Human Gut Microbiome Atlas. It has no gene rules.

The model has 1389 reactions, 1408 metabolites and 0 genes. Metabolites by compartment: cytosol 1271, boundary 136, extracellularC 1.
The model file names no subsystems; reactions are grouped by the subsystem or pathway that their identifiers have in BiGG, VMH, KEGG or MetaCyc, so a group may be only a fragment of its pathway.

Subsystems (reactions, genes):
- Reactions with no subsystem: 327, 0
- Transport: 147, 0
- Exchange and demand reactions: 127, 0
- Pyrimidine metabolism: 53, 0
- Purine metabolism: 48, 0
- Cysteine and methionine metabolism: 28, 0
- Fatty acid biosynthesis: 24, 0
- Glycolysis / Gluconeogenesis: 20, 0
- Glycine, serine and threonine metabolism: 20, 0
- Fatty acid elongation: 20, 0
- Arginine and proline metabolism: 19, 0
- Alanine, aspartate and glutamate metabolism: 18, 0
- Aminoacyl-tRNA biosynthesis: 18, 0
- Galactose metabolism: 15, 0
- Porphyrin and chlorophyll metabolism: 14, 0
- Phenylalanine, tyrosine and tryptophan biosynthesis: 14, 0
- Nicotinate and nicotinamide metabolism: 13, 0
- Fatty Acid Degradation: 13, 0
- Pentose and glucuronate interconversions: 13, 0
- Valine, leucine and isoleucine degradation: 13, 0
- Valine, leucine and isoleucine biosynthesis: 13, 0
- Pentose phosphate pathway: 13, 0
- Terpenoid backbone biosynthesis: 13, 0
- Amino sugar and nucleotide sugar metabolism: 12, 0
- Starch and sucrose metabolism: 12, 0
- Phenylalanine metabolism: 12, 0
- Lysine biosynthesis: 12, 0
- Butanoate metabolism: 12, 0
- Pantothenate and CoA biosynthesis: 11, 0
- One carbon pool by folate: 11, 0
- Pyruvate metabolism: 10, 0
- Citrate cycle (TCA cycle): 10, 0
- Glycerolipid metabolism: 10, 0
- Propanoate metabolism: 10, 0
- Steroid hormone biosynthesis: 10, 0
- Drug metabolism - other enzymes: 10, 0
- Benzoate degradation: 9, 0
- Thiamine metabolism: 9, 0
- Histidine metabolism: 9, 0
- Peptidoglycan biosynthesis: 9, 0
- alpha-Linolenic acid metabolism: 9, 0
- Glyoxylate and dicarboxylate metabolism: 8, 0
- Glycerophospholipid metabolism: 8, 0
- Tryptophan metabolism: 8, 0
- Lysine degradation: 7, 0
- Nitrogen metabolism: 6, 0
- Methane metabolism: 6, 0
- Ubiquinone and other terpenoid-quinone biosynthesis: 6, 0
- Selenocompound metabolism: 6, 0
- Chloroalkane and chloroalkene degradation: 6, 0
- Riboflavin metabolism: 5, 0
- Vitamin B6 metabolism: 5, 0
- Glutathione metabolism: 5, 0
- Fructose and mannose metabolism: 5, 0
- Tyrosine metabolism: 5, 0
- Ascorbate and aldarate metabolism: 5, 0
- beta-Alanine metabolism: 4, 0
- Primary bile acid biosynthesis: 4, 0
- Limonene and pinene degradation: 4, 0
- D-Glutamine and D-glutamate metabolism: 3, 0
- Streptomycin biosynthesis: 3, 0
- Sulfur metabolism: 3, 0
- Carbon fixation in photosynthetic organisms: 3, 0
- Aminobenzoate degradation: 3, 0
- Toluene degradation: 3, 0
- Sphingolipid metabolism: 3, 0
- Retinol metabolism: 3, 0
- Naphthalene degradation: 3, 0
- Phenylpropanoid biosynthesis: 3, 0
- Xylene degradation: 3, 0
- Geraniol degradation: 3, 0
- Taurine and hypotaurine metabolism: 2, 0
- Carbon fixation pathways in prokaryotes: 2, 0
- D-Alanine metabolism: 2, 0
- Synthesis and degradation of ketone bodies: 2, 0
- Inositol phosphate metabolism: 2, 0
- 4-hydroxyphenylacetate degradation: 2, 0
- L-idonate degradation: 2, 0
- C5-Branched dibasic acid metabolism: 2, 0
- Cyanoamino acid metabolism: 2, 0
- Styrene degradation: 2, 0
- Atrazine degradation: 2, 0
- Lipoic acid metabolism: 2, 0
- (aminomethyl)phosphonate degradation: 1, 0
- pyruvate fermentation to acetate and lactate I: 1, 0
- superoxide radicals degradation: 1, 0
- S-methyl-5-thio-alpha-D-ribose 1-phosphate degradation II: 1, 0
- sorbitol biosynthesis II: 1, 0
- superpathway of (Kdo)2-lipid A biosynthesis: 1, 0
- sedoheptulose bisphosphate bypass: 1, 0
- L-lysine biosynthesis I: 1, 0
- L-carnitine degradation II: 1, 0
- arachidonate metabolites biosynthesis: 1, 0
- Arachidonic acid metabolism: 1, 0
- superpathway of seleno-compound metabolism: 1, 0
- Caprolactam degradation: 1, 0
- D-Arginine and D-ornithine metabolism: 1, 0
- Folate biosynthesis: 1, 0
- Ethylbenzene degradation: 1, 0
- poly(ribitol phosphate) wall teichoic acid biosynthesis I (B. subtilis): 1, 0
- acetyl-CoA fermentation to butanoate II: 1, 0
- unsaturated, even numbered fatty acid beta-oxidation: 1, 0
- Biosynthesis of ansamycins: 1, 0
- glycine betaine biosynthesis IV (from glycine): 1, 0
- Ether lipid metabolism: 1, 0
- Glycosphingolipid biosynthesis - ganglio series: 1, 0
- Penicillin and cephalosporin biosynthesis: 1, 0
- UREA CYCLE: 1, 0
- vancomycin resistance I: 1, 0
- Biosynthesis of unsaturated fatty acids: 1, 0
- enterobacterial common antigen biosynthesis: 1, 0
- superpathway of cytosolic glycolysis (plants), pyruvate dehydrogenase and TCA cycle: 1, 0
- superpathway of fatty acid biosynthesis II (plant): 1, 0
- superpathway of branched chain amino acid biosynthesis: 1, 0
- spermine and spermidine degradation I: 1, 0
- superpathway of phospholipid biosynthesis I (bacteria): 1, 0
- 1,5-anhydrofructose degradation: 1, 0
- ATP biosynthesis: 1, 0
- L-leucine degradation I: 1, 0

Biomass reaction Biomass_Bacteria: 54.613 H2O + 59.98 ATP + 0.001787 NAD + 4.5e-05 NADH + 0.000335 NADPH + 0.000112 NADP + 0.000168 CoA + 0.01128 NH3 + 0.000223 FAD + 0.000223 Pyridoxal phosphate + 0.000223 S-Adenosyl-L-methionine + 0.000279 Acetyl-CoA + 0.2557 L-Glutamate + 0.000223 Heme + 0.003008 Mn2+ + 0.5953 Glycine + 0.003008 Zn2+ + 0.4991 L-Alanine + 0.2091 GTP + 0.3334 L-Lysine + 0.2342 L-Aspartate + 0.000223 GSH + 0.00376 Sulfate + 0.2874 L-Arginine + 0.1298 CTP + 0.2557 L-Glutamine + 0.2097 L-Serine + 0.000223 TPP + 0.003008 Cu2+ + 0.1493 L-Methionine + 0.1401 UTP + 0.004512 Ca2+ + 0.05523 L-Tryptophan + 0.18 L-Phenylalanine + 0.134 L-Tyrosine + 3.1e-05 Malonyl-CoA + 9.8e-05 Succinyl-CoA + 0.08899 L-Cysteine + 0.000223 Tetrahydrofolate + 0.004512 Cl- + 0.4378 L-Leucine + 0.02481 dATP + 0.03327 Putrescine + 0.0921 L-Histidine + 0.000223 5-10-Methylenetetrahydrofolate + 0.2148 L-Proline + 0.2342 L-Asparagine + 0.003008 Co2+ + 0.4119 L-Valine + 0.2465 L-Threonine + 0.000223 10-Formyltetrahydrofolate + 0.000223 Chorismate + 0.000223 Riboflavin + 0.02561 dGTP + 0.007519 Mg + 0.006744 Spermidine + 0.2823 L-Isoleucine + 0.000223 5-Methyltetrahydrofolate + 0.02561 dCTP + 0.02481 TTP + 0.000223 Siroheme + 5.5e-05 Bactoprenyl diphosphate + 0.006767 Fe2+ + 0.006767 fe3 + 0.001345 two linked disacharide tripeptide murein units (uncrosslinked, middle of chain) + 0.000605 two disacharide linked murein units, tripeptide crosslinked tetrapeptide (A2pm->D-ala) (middle of chain) + 0.005381 two linked disacharide tetrapeptide murein units (uncrosslinked, middle of chain) + 0.005448 two disacharide linked murein units, tetrapeptide corsslinked tetrapeptide (A2pm->D-ala) (middle of chain) + 0.000673 three disacharide linked murein units (tetrapeptide crosslinked tetrapeptide (A2pm->D-ala) & tetrapeptide corsslinked tetrapeptide (A2pm->D-ala)) (middle of chain) => 59.81 ADP + 58.8062 Phosphate + 0.7498 PPi + 59.81 H+ + Biomass